Organism: Salinigranum rubrum GX10, genome GCF_002906575.1 (Euryarchaeota); 8 of 11 orthologous groups of one pathway present.

- Gdh, Glucose 1-dehydrogenase (COG1063; EC 1.1.1.47): C2R22_RS01215 (WP_103423953.1, 347 aa), C2R22_RS06205 (WP_103424996.1, 358 aa), C2R22_RS09685 (WP_103425573.1, 386 aa), C2R22_RS15125 (WP_245902780.1, 310 aa), C2R22_RS19650 (WP_103427270.1, 341 aa), C2R22_RS19880 (WP_109745705.1, 347 aa), C2R22_RS24245 (WP_162562664.1, 367 aa)
  (1) D-glucose + NADP(+) = D-glucono-1,5-lactone + NADPH + H(+). (2) D-glucose + NAD(+) = D-glucono-1,5-lactone + NADH + H(+)
- Gld, Glucose 1-dehydrogenase (COG2303; EC 1.1.5.9): C2R22_RS06990 (WP_103425118.1, 558 aa), C2R22_RS08260 (WP_103425335.1, 526 aa), C2R22_RS09850 (WP_103425602.1, 571 aa)
  a quinone + D-glucose = D-glucono-1,5-lactone + a quinol
- Gnl, Gluconolactonase (COG3386; EC 3.1.1.17): C2R22_RS01270 (WP_103423962.1, 285 aa)
  D-glucono-1,5-lactone + H2O = D-gluconate + H(+)
- GntF, Gluconate kinase (COG1070; EC 2.7.1.12): C2R22_RS00815 (WP_103423884.1, 513 aa), C2R22_RS03450 (WP_103424517.1, 505 aa)
  D-gluconate + ATP = 6-phospho-D-gluconate + ADP + H(+)
- Gad, Gluconate dehydratase (COG4948; EC 4.2.1.39): C2R22_RS00620 (WP_245902840.1, 263 aa), C2R22_RS00645 (WP_103423857.1, 390 aa), C2R22_RS00660 (WP_103427518.1, 406 aa), C2R22_RS00725 (WP_103423868.1, 391 aa), C2R22_RS00735 (WP_103423870.1, 379 aa), C2R22_RS00825 (WP_103423886.1, 383 aa), C2R22_RS01245 (WP_103423957.1, 410 aa), C2R22_RS03530 (WP_103424533.1, 367 aa), C2R22_RS05420 (WP_103424855.1, 349 aa), C2R22_RS09095 (WP_103425473.1, 412 aa), C2R22_RS16275 (WP_103426694.1, 344 aa), C2R22_RS16670 (WP_103426763.1, 349 aa), C2R22_RS26025 (WP_245902841.1, 107 aa)
  D-gluconate = 2-dehydro-3-deoxy-D-gluconate + H2O
- CutA, Glyceraldehyde dehydrogenase large chain (COG1529; EC 1.2.99.8): C2R22_RS00415 (WP_245902966.1, 669 aa), C2R22_RS07985 (WP_103425287.1, 823 aa), C2R22_RS10610 (WP_103425734.1, 800 aa), C2R22_RS12885 (WP_103426113.1, 827 aa), C2R22_RS15035 (WP_103426477.1, 792 aa), C2R22_RS18405 (WP_103427059.1, 796 aa), C2R22_RS27085 (WP_103427862.1, 446 aa), C2R22_RS27090 (WP_103427863.1, 348 aa)
  D-glyceraldehyde + A + H2O = (R)-glycerate + AH2 + H(+)
- CutB, Glyceraldehyde dehydrogenase medium chain (COG1319; EC 1.2.99.8): C2R22_RS00255 (WP_103423794.1, 295 aa), C2R22_RS00420 (WP_103423816.1, 289 aa), C2R22_RS07990 (WP_245902936.1, 197 aa), C2R22_RS12895 (WP_103426115.1, 286 aa), C2R22_RS18410 (WP_103427060.1, 293 aa), C2R22_RS21615 (WP_103427860.1, 279 aa), C2R22_RS26230 (WP_245902938.1, 101 aa)
  D-glyceraldehyde + A + H2O = (R)-glycerate + AH2 + H(+)
- CutC, Glyceraldehyde dehydrogenase small chain (COG2080; EC 1.2.99.8): C2R22_RS00245 (WP_103423793.1, 168 aa), C2R22_RS00410 (WP_103423815.1, 159 aa), C2R22_RS07980 (WP_103425286.1, 174 aa), C2R22_RS12890 (WP_103426114.1, 204 aa), C2R22_RS18400 (WP_103427058.1, 168 aa), C2R22_RS21620 (WP_103427861.1, 166 aa)
  D-glyceraldehyde + A + H2O = (R)-glycerate + AH2 + H(+)
Not found in this genome: GntK (COG3265), GckA (COG2379), GarK (COG1929)

Pathway or system: Non-phosphorylated Entner-Doudoroff pathway.
